# Folate transport and metabolism - Spiroplasma chinense
KEGG pathway schi04981
Organism: Spiroplasma chinense (Prokaryotes > Bacteria > Mycoplasmatota > Spiroplasma)
Projected from a reference pathway through KEGG orthologs, so not all of it need apply to this organism.
Class: Organismal Systems > Digestive system

## Genes
dfrA (SCHIN_v1c08850): dihydrofolate reductase [K00287; EC 1.5.1.3]
thyA (SCHIN_v1c08860): thymidylate synthase [K00560; EC 2.1.1.45]
